Organism: Tripterygium wilfordii
Source: MapMan bin assignment (PLAZA 5.0)

Genes assigned to this bin (8):
TWI23G1095, TWI31G0341, TWI34G0742, TWI39G0267, TWI75G0682, TWI77G0649, TWI79G0263, TWI79G1536

MapMan bin: RNA biosynthesis > transcriptional regulation > transcription factor (PHD)
Identifier: 15.5.29
Parent bin: RNA biosynthesis > transcriptional regulation
